Folate metabolism in Burkholderia cepacia LO6
Subsystem of AGORA2 Burkholderia cepacia LO6, a genome-scale metabolic model of Burkholderia cepacia LO6, version 2.01. It holds 22 reactions and 17 genes.

reaction | equation | compartment | EC | gene rule | PMID
4-amino-4-deoxychorismate synthase | chorismate + L-glutamine => 4-amino-4-deoxychorismate + L-glutamate | cytosol | 2.6.1.85 | Burkholderia_cepacia_LO6__.RAST.CDS.4056 or Burkholderia_cepacia_LO6__.RAST.CDS.4056 or Burkholderia_cepacia_LO6__.RAST.CDS.3816 | -
4-aminobenzoate synthase | 4-amino-4-deoxychorismate => 4-Aminobenzoate + H+ + Pyruvate | cytosol | 4.1.3.38 | Burkholderia_cepacia_LO6__.RAST.CDS.3816 | -
dihydropteroate synthase | 2-Amino-4-hydroxy-6-hydroxymethyl-7,8-dihydropteridine + 4-Aminobenzoate => Dihydropteroate + H2O | cytosol | 2.5.1.15 | Burkholderia_cepacia_LO6__.RAST.CDS.3242 | -
dihydrofolate synthase | ATP + Dihydropteroate + L-glutamate => ADP + 7,8-Dihydrofolate + H+ + phosphate | cytosol | 6.3.2.12 | Burkholderia_cepacia_LO6__.RAST.CDS.5145 and Burkholderia_cepacia_LO6__.RAST.CDS.5145 | -
dihydrofolate reductase | 7,8-Dihydrofolate + NADP+ <=> Folate + NADPH | cytosol | 1.5.1.3 | Burkholderia_cepacia_LO6__.RAST.CDS.4612 or Burkholderia_cepacia_LO6__.RAST.CDS.3492 | -
Dihydrofolate Reductase | 7,8-Dihydrofolate + H+ + NADPH <=> NADP+ + 5,6,7,8-Tetrahydrofolate | cytosol | 1.5.1.3 | Burkholderia_cepacia_LO6__.RAST.CDS.4612 or Burkholderia_cepacia_LO6__.RAST.CDS.3492 | -
TetrahydrofolateL-glutamate gamma-ligase (ADP-forming) | ATP + L-glutamate + 5,6,7,8-Tetrahydrofolate => ADP + H+ + phosphate + Tetrahydrofolyl-[Glu](2) | cytosol | 6.3.2.17 | Burkholderia_cepacia_LO6__.RAST.CDS.5145 and Burkholderia_cepacia_LO6__.RAST.CDS.5145 | -
dihydropteroate synthase | 2-Amino-4-hydroxy-6-hydroxymethyl-7,8-dihydropteridine diphosphate + 4-Aminobenzoate => Dihydropteroate + Diphosphate | cytosol | 2.5.1.15 | Burkholderia_cepacia_LO6__.RAST.CDS.3242 | -
Folylpolyglutamate Synthetase (10Fthf) | 10-Formyltetrahydrofolate + ATP + 4 L-glutamate => 10-formyltetrahydrofolate-[Glu](5) + ADP + 3 H2O + H+ + phosphate | cytosol | 6.3.2.17 | Burkholderia_cepacia_LO6__.RAST.CDS.5145 and Burkholderia_cepacia_LO6__.RAST.CDS.5145 | -
alkaline phosphatase (Dihydroneopterin) | 7,8-dihydroneopterin 3-triphosphate(4-) + 3 H2O => Dihydroneopterin + 2 H+ + 3 phosphate | cytosol | 3.1.3.1 | Burkholderia_cepacia_LO6__.RAST.CDS.3334 | -
dihydroneopterin aldolase | Dihydroneopterin => 2-Amino-4-hydroxy-6-hydroxymethyl-7,8-dihydropteridine + glycolaldehyde | cytosol | 4.1.2.25 | Burkholderia_cepacia_LO6__.RAST.CDS.1360 | -
2-amino-4-hydroxy-6-hydroxymethyldihydropteridine diphosphokinase | 2-Amino-4-hydroxy-6-hydroxymethyl-7,8-dihydropteridine + ATP => 2-Amino-4-hydroxy-6-hydroxymethyl-7,8-dihydropteridine diphosphate + AMP + H+ | cytosol | 2.7.6.3 | Burkholderia_cepacia_LO6__.RAST.CDS.3811 | -
Meso-diaminopimelate D-dehydrogenase | meso-2,6-Diaminoheptanedioate + H2O + NADP+ <=> H+ + L-2-Amino-6-oxopimelate + NADPH + Ammonium | cytosol | 1.4.1.16 | - | -
5-Formethyltetrahydrofolate Cyclo-Ligase | 5-formyltetrahydrofolate(2-) + ATP => ADP + 5,10-Methenyltetrahydrofolate + phosphate | cytosol | 6.3.3.2 | Burkholderia_cepacia_LO6__.RAST.CDS.1298 | -
Methenyltetrahydrofolate Cyclohydrolase | H2O + 5,10-Methenyltetrahydrofolate <=> 10-Formyltetrahydrofolate + H+ | cytosol | 3.5.4.9 | Burkholderia_cepacia_LO6__.RAST.CDS.2263 and Burkholderia_cepacia_LO6__.RAST.CDS.2263 | -
formyltetrahydrofolate deformylase | 10-Formyltetrahydrofolate + H2O => Formate + H+ + 5,6,7,8-Tetrahydrofolate | cytosol | 3.5.1.10 | Burkholderia_cepacia_LO6__.RAST.CDS.6313 or Burkholderia_cepacia_LO6__.RAST.CDS.1573 | -
Methylenetetrahydrofolate Dehydrogenase (NADP) | 5,10-Methylenetetrahydrofolate + NADP+ <=> 5,10-Methenyltetrahydrofolate + NADPH | cytosol | 1.5.1.5 | Burkholderia_cepacia_LO6__.RAST.CDS.2263 and Burkholderia_cepacia_LO6__.RAST.CDS.2263 | -
methylenetetrahydrofolate reductase NADPH2 | 5-Methyltetrahydrofolate + NADP+ <=> 2 H+ + 5,10-Methylenetetrahydrofolate + NADPH | cytosol | 1.5.1.20 | Burkholderia_cepacia_LO6__.RAST.CDS.887 | -
GTP 7, 8-8, 9-Dihydrolase | GTP + H2O => Formamidopyrimidine nucleoside triphosphate | cytosol | 3.5.4.16 | (Burkholderia_cepacia_LO6__.RAST.CDS.4613 or Burkholderia_cepacia_LO6__.RAST.CDS.483) or Burkholderia_cepacia_LO6__.RAST.CDS.5058 | -
Formamidopyrimidine Nucleoside Triphosphate 7, 8-8, 9-Dihydrolase | Formamidopyrimidine nucleoside triphosphate + H2O => 2,5-Diaminopyrimidine nucleoside triphosphate + Formate + H+ | cytosol | 3.5.4.16 | (Burkholderia_cepacia_LO6__.RAST.CDS.483 or Burkholderia_cepacia_LO6__.RAST.CDS.4613) or Burkholderia_cepacia_LO6__.RAST.CDS.5058 | -
GTP 7, 8-8, 9-Dihydrolase | 2,5-Diaminopyrimidine nucleoside triphosphate => 2,5-Diamino-6-(5-triphosphoryl-3,4-trihydroxy-2-oxopentyl)- amino-4-oxopyrimidine | cytosol | 3.5.4.16 | (Burkholderia_cepacia_LO6__.RAST.CDS.483 or Burkholderia_cepacia_LO6__.RAST.CDS.4613) or Burkholderia_cepacia_LO6__.RAST.CDS.5058 | -
2-Amino-4-Hydroxy-6- (Erythro-1, 2, 3-Trihydroxypropyl) Dihydropteridine Triphosphate 7, 8-8, 9-Dihydrolase | 7,8-dihydroneopterin 3-triphosphate(4-) + H2O => 2,5-Diamino-6-(5-triphosphoryl-3,4-trihydroxy-2-oxopentyl)- amino-4-oxopyrimidine | cytosol | 3.5.4.16 | (Burkholderia_cepacia_LO6__.RAST.CDS.483 or Burkholderia_cepacia_LO6__.RAST.CDS.4613) or Burkholderia_cepacia_LO6__.RAST.CDS.5058 | -